A KEGG organism pathway
Organism: Billgrantia sulfidoxydans (Prokaryotes > Bacteria > other Gammaproteobacteria > Billgrantia)
Derived from the reference map by orthology, which does not show that the pathway is active here.

## Reaction sequence 1
(1) Phosphatidate => CDP-diacylglycerol. CTP + Phosphatidate <=> Diphosphate + CDP-diacylglycerol (R01799, EC 2.7.7.41). Catalysed by phosphatidate cytidylyltransferase: HNO51_02525.
(2) CDP-diacylglycerol => Phosphatidylserine. CDP-diacylglycerol + L-Serine <=> CMP + Phosphatidylserine (R01800, EC 2.7.8.8). Catalysed by CDP-diacylglycerol---serine O-phosphatidyltransferase: pssA (HNO51_18455).
(3) Phosphatidylserine => Phosphatidylethanolamine. Phosphatidylserine <=> Phosphatidylethanolamine + CO2 (R02055, EC 4.1.1.65). Catalysed by phosphatidylserine decarboxylase: psd (HNO51_14625).

## Further reactions
* 1,2-Diacyl-sn-glycerol => Phosphatidate. ATP + 1,2-Diacyl-sn-glycerol <=> ADP + Phosphatidate (R02240, EC 2.7.1.107). Catalysed by diacylglycerol kinase (ATP): HNO51_19205.
* Phosphatidylcholine => 1-Acyl-sn-glycero-3-phosphocholine. Phosphatidylcholine + H2O <=> 1-Acyl-sn-glycero-3-phosphocholine + Fatty acid (R01315, EC 3.1.1.4). Catalysed by phospholipase A1/A2: HNO51_07225.
* Phosphatidylcholine => 2-Acyl-sn-glycero-3-phosphocholine. Phosphatidylcholine + H2O <=> 2-Acyl-sn-glycero-3-phosphocholine + Fatty acid (R01316, EC 3.1.1.32). Catalysed by phospholipase A1/A2: HNO51_07225.
* sn-Glycero-3-phosphocholine => sn-Glycerol 3-phosphate + Choline. sn-Glycero-3-phosphocholine + H2O <=> Choline + sn-Glycerol 3-phosphate (R01030, EC 3.1.4.46). Catalysed by glycerophosphoryl diester phosphodiesterase: HNO51_03325, HNO51_09675, HNO51_13650.
* sn-Glycerol 3-phosphate <=> Glycerone phosphate. sn-Glycerol 3-phosphate + NAD+ <=> Glycerone phosphate + NADH + H+ (R00842, EC 1.1.1.94). Catalysed by glycerol-3-phosphate dehydrogenase (NAD(P)+): HNO51_14400.
* 1-Acyl-sn-glycerol 3-phosphate => Phosphatidate. Phosphatidate + CoA <=> 1-Acyl-sn-glycerol 3-phosphate + Acyl-CoA (R02241, EC 2.3.1.51). Catalysed by 1-acyl-sn-glycerol-3-phosphate acyltransferase: HNO51_18170.
* sn-Glycerol 3-phosphate <=> Glycerone phosphate. sn-Glycerol 3-phosphate + NADP+ <=> Glycerone phosphate + NADPH + H+ (R00844, EC 1.1.1.94). Catalysed by glycerol-3-phosphate dehydrogenase (NAD(P)+): HNO51_14400.
* sn-Glycerol 3-phosphate <=> Glycerone phosphate. sn-Glycerol 3-phosphate + FAD <=> Glycerone phosphate + FADH2 (R00848, EC 1.1.5.3). Catalysed by glycerol-3-phosphate dehydrogenase: glpD (HNO51_09405), HNO51_13785.
* sn-Glycerol 3-phosphate => 1-Acyl-sn-glycerol 3-phosphate. sn-Glycerol 3-phosphate + Acyl-CoA <=> 1-Acyl-sn-glycerol 3-phosphate + CoA (R00851, EC 2.3.1.15). Catalysed by glycerol-3-phosphate O-acyltransferase: plsB (HNO51_04290).
* sn-Glycerol 3-phosphate => CDP-glycerol. CTP + sn-Glycerol 3-phosphate <=> Diphosphate + CDP-glycerol (R00856, EC 2.7.7.39). Catalysed by glycerol-3-phosphate cytidylyltransferase: HNO51_00800.
* sn-Glycerol 3-phosphate => 1-Acyl-sn-glycerol 3-phosphate. Acyl phosphate + sn-Glycerol 3-phosphate <=> 1-Acyl-sn-glycerol 3-phosphate + Orthophosphate (R12241, EC 2.3.1.275). Catalysed by acyl phosphate:glycerol-3-phosphate acyltransferase: plsY (HNO51_04880).
* Phosphatidylserine => 2-Acyl-sn-glycero-3-phosphoserine. Phosphatidylserine + H2O <=> 2-Acyl-sn-glycero-3-phosphoserine + Fatty acid (R04034, EC 3.1.1.32). Catalysed by phospholipase A1/A2: HNO51_07225.
* Phosphatidylethanolamine => 1-Acyl-sn-glycero-3-phosphoethanolamine. Phosphatidylethanolamine + H2O <=> 1-Acyl-sn-glycero-3-phosphoethanolamine + Fatty acid (R02053, EC 3.1.1.4). Catalysed by phospholipase A1/A2: HNO51_07225.
* sn-Glycero-3-phosphoethanolamine => Ethanolamine + sn-Glycerol 3-phosphate. sn-Glycero-3-phosphoethanolamine + H2O <=> Ethanolamine + sn-Glycerol 3-phosphate (R01470, EC 3.1.4.46). Catalysed by glycerophosphoryl diester phosphodiesterase: HNO51_03325, HNO51_09675, HNO51_13650.
* Phosphatidylethanolamine => 2-Acyl-sn-glycero-3-phosphoethanolamine. Phosphatidylethanolamine + H2O <=> 2-Acyl-sn-glycero-3-phosphoethanolamine + Fatty acid (R02054, EC 3.1.1.32). Catalysed by phospholipase A1/A2: HNO51_07225.
* CDP-diacylglycerol => Phosphatidylglycerophosphate. CDP-diacylglycerol + sn-Glycerol 3-phosphate <=> CMP + Phosphatidylglycerophosphate (R01801, EC 2.7.8.5). Catalysed by CDP-diacylglycerol---glycerol-3-phosphate 3-phosphatidyltransferase: pgsA (HNO51_12425).
* Phosphatidylglycerol => Cardiolipin. 2 Phosphatidylglycerol <=> Cardiolipin + Glycerol (R07390, EC 2.7.8.-). Catalysed by cardiolipin synthase A/B: cls (HNO51_10845), clsB (HNO51_17160).
* Phosphatidylglycerol => Cardiolipin. Phosphatidylglycerol + Phosphatidylethanolamine <=> Cardiolipin + Ethanolamine (R11062, EC 2.7.8.-). Catalysed by cardiolipin synthase C: family.

## Other genes on the map
* HNO51_15265: phosphatidylglycerophosphatase
* HNO51_18115: phospholipase

Name of this pathway: Glycerophospholipid metabolism - Billgrantia sulfidoxydans
KEGG pathway hsx00564
Class: Metabolism > Lipid metabolism

## Modules complete in this genome
* Phosphatidylethanolamine (PE) biosynthesis, PA => PS => PE (M00093)
